L-methionine biosynthesis via de novo pathway in Seongchinamella sediminis

Class: Amino-acid biosynthesis. Proteins placed by automatic annotation (unreviewed entries).

Sub-pathway: L-homoserine from L-aspartate
Step 1 of 3: aspartate kinase (EC 2.7.2.4). Genes: DWB85_09755 (A0A3L7DYX9)
  L-aspartate + ATP = 4-phospho-L-aspartate + ADP [RHEA:23776]
Step 2 of 3: aspartate-semialdehyde dehydrogenase (EC 1.2.1.11). Genes: asd (DWB85_05385, A0A3L7E1L7)
  L-aspartate 4-semialdehyde + phosphate + NADP(+) = 4-phospho-L-aspartate + NADPH + H(+) [RHEA:24284]
Step 3 of 3: homoserine dehydrogenase (EC 1.1.1.3). Genes: DWB85_04720 (A0A3L7E1J0)
  L-homoserine + NAD(+) = L-aspartate 4-semialdehyde + NADH + H(+) [RHEA:15757]

Sub-pathway: O-succinyl-L-homoserine from L-homoserine
Step 1 of 1: homoserine O-succinyltransferase (EC 2.3.1.46). Genes: metXS (DWB85_15275, A0A3L7DUY1)
  L-homoserine + succinyl-CoA = O-succinyl-L-homoserine + CoA [RHEA:22008]

Sub-pathway: L-homocysteine from O-succinyl-L-homoserine
Step 1 of 1. Genes: metZ (DWB85_05440, A0A3L7E1M9)
  O-succinyl-L-homoserine + hydrogen sulfide = L-homocysteine + succinate [RHEA:27826]

Sub-pathway: L-methionine from L-homocysteine (MetH route)
Step 1 of 1: methionine synthase (EC 2.1.1.13). Genes: DWB85_05740 (A0A3L7E3B9)
  (6S)-5-methyl-5,6,7,8-tetrahydrofolate + L-homocysteine = (6S)-5,6,7,8-tetrahydrofolate + L-methionine [RHEA:11172]
